Organism: Trichinella spiralis. Proteins placed by automatic annotation (unreviewed entries).

Member: molybdopterin molybdotransferase (EC 2.10.1.1); molybdopterin adenylyltransferase (EC 2.7.7.75). Genes: cin (T01_11355, E5S2H9)
  adenylyl-molybdopterin + molybdate = Mo-molybdopterin + AMP + H(+) [RHEA:35047]
  molybdopterin + ATP + H(+) = adenylyl-molybdopterin + diphosphate [RHEA:31331]
Member: cyclic pyranopterin monophosphate synthase (EC 4.6.1.17); GTP 3',8-cyclase (EC 4.1.99.22). Genes: Mocs1 (T01_14538, A0A0V1BMF5)
  (8S)-3',8-cyclo-7,8-dihydroguanosine 5'-triphosphate = cyclic pyranopterin phosphate + diphosphate [RHEA:49580]
  GTP + AH2 + S-adenosyl-L-methionine = (8S)-3',8-cyclo-7,8-dihydroguanosine 5'-triphosphate + 5'-deoxyadenosine + L-methionine + A + H(+) [RHEA:49576]
Other members. Genes: T01_3876 (A0A0V1ASQ4)

Pathway: molybdopterin biosynthesis (cofactor biosynthesis) in Trichinella spiralis.
